5-phospho-alpha-D-ribose 1-diphosphate biosynthesis in Calditerrivibrio nitroreducens DSM 19672

Class: Metabolic intermediate biosynthesis. Proteins placed by automatic annotation (unreviewed entries).

Sub-pathway: 5-phospho-alpha-D-ribose 1-diphosphate from D-ribose 5-phosphate (route I)
Step 1 of 1: ribose-phosphate diphosphokinase (EC 2.7.6.1). Genes: prs (Calni_0239, E4TJJ0)
  D-ribose 5-phosphate + ATP = 5-phospho-alpha-D-ribose 1-diphosphate + AMP + H(+) [RHEA:15609]
